7,8-dihydroneopterin triphosphate biosynthesis in Cereibacter ovatus

Class: Cofactor biosynthesis. Proteins placed by automatic annotation (unreviewed entries).

Sub-pathway: 7,8-dihydroneopterin triphosphate from GTP
Step 1 of 1: GTP cyclohydrolase I (EC 3.5.4.16). Genes: folE2 (SAMN05878503_10389, A0A285CQ51)
  GTP + H2O = 7,8-dihydroneopterin 3'-triphosphate + formate + H(+) [RHEA:17473]
